# Fatty acid degradation - Dietzia sp. JS16-p6b
KEGG pathway diz00071
Organism: Dietzia sp. JS16-p6b (Prokaryotes > Bacteria > Actinomycetota > Dietzia)
The steps and any description are KEGG's general ones. This genome's genes are matched to them by orthology.
Class: Metabolism > Lipid metabolism

beta-Oxidation (module M00087, complete in this genome)
1. Palmitoyl-CoA => trans-Hexadec-2-enoyl-CoA. Palmitoyl-CoA + FAD <=> trans-Hexadec-2-enoyl-CoA + FADH2 (R01279, EC 1.3.3.6, 1.3.8.7, 1.3.8.8). Catalysed by acyl-CoA oxidase: CT688_02415; acyl-CoA dehydrogenase: CT688_11965, CT688_04840, CT688_10240, CT688_10320, CT688_02615, CT688_15090, CT688_15210; long-chain-acyl-CoA dehydrogenase: CT688_04815, CT688_06275.
2. trans-Hexadec-2-enoyl-CoA <=> (S)-3-Hydroxyhexadecanoyl-CoA. (S)-3-Hydroxyhexadecanoyl-CoA <=> trans-Hexadec-2-enoyl-CoA + H2O (R04738, EC 4.2.1.17). Catalysed by enoyl-CoA hydratase: CT688_03790; 3-hydroxyacyl-CoA dehydrogenase / enoyl-CoA hydratase / 3-hydroxybutyryl-CoA epimerase: CT688_03845, CT688_16800.
3. (S)-3-Hydroxyhexadecanoyl-CoA <=> 3-Oxopalmitoyl-CoA. (S)-3-Hydroxyhexadecanoyl-CoA + NAD+ <=> 3-Oxopalmitoyl-CoA + NADH + H+ (R04737, EC 1.1.1.35). Catalysed by 3-hydroxyacyl-CoA dehydrogenase / enoyl-CoA hydratase / 3-hydroxybutyryl-CoA epimerase: CT688_03845, CT688_16800.
4. 3-Oxopalmitoyl-CoA <=> Tetradecanoyl-CoA + Acetyl-CoA. Tetradecanoyl-CoA + Acetyl-CoA <=> CoA + 3-Oxopalmitoyl-CoA (R03991, EC 2.3.1.16). Catalysed by acetyl-CoA acyltransferase: CT688_03270, CT688_03325, CT688_10235.
5. Tetradecanoyl-CoA => trans-Tetradec-2-enoyl-CoA. Tetradecanoyl-CoA + FAD <=> trans-Tetradec-2-enoyl-CoA + FADH2 (R03990, EC 1.3.3.6, 1.3.8.7, 1.3.8.8). Catalysed by acyl-CoA oxidase: CT688_02415; acyl-CoA dehydrogenase: CT688_11965, CT688_04840, CT688_10240, CT688_10320, CT688_02615, CT688_15090, CT688_15210; long-chain-acyl-CoA dehydrogenase: CT688_04815, CT688_06275.
6. trans-Tetradec-2-enoyl-CoA <=> (S)-3-Hydroxytetradecanoyl-CoA. (S)-3-Hydroxytetradecanoyl-CoA <=> trans-Tetradec-2-enoyl-CoA + H2O (R04740, EC 4.2.1.17). Catalysed by enoyl-CoA hydratase: CT688_03790; 3-hydroxyacyl-CoA dehydrogenase / enoyl-CoA hydratase / 3-hydroxybutyryl-CoA epimerase: CT688_03845, CT688_16800.
7. (S)-3-Hydroxytetradecanoyl-CoA <=> 3-Oxotetradecanoyl-CoA. (S)-3-Hydroxytetradecanoyl-CoA + NAD+ <=> 3-Oxotetradecanoyl-CoA + NADH (R04739, EC 1.1.1.35). Catalysed by 3-hydroxyacyl-CoA dehydrogenase / enoyl-CoA hydratase / 3-hydroxybutyryl-CoA epimerase: CT688_03845, CT688_16800.
8. 3-Oxotetradecanoyl-CoA <=> Lauroyl-CoA + Acetyl-CoA. Lauroyl-CoA + Acetyl-CoA <=> CoA + 3-Oxotetradecanoyl-CoA (R03858, EC 2.3.1.16). Catalysed by acetyl-CoA acyltransferase: CT688_03270, CT688_03325, CT688_10235.
9. Lauroyl-CoA => 2-trans-Dodecenoyl-CoA. Lauroyl-CoA + FAD <=> 2-trans-Dodecenoyl-CoA + FADH2 (R03857, EC 1.3.3.6, 1.3.8.7, 1.3.8.8). Catalysed by acyl-CoA oxidase: CT688_02415; acyl-CoA dehydrogenase: CT688_11965, CT688_04840, CT688_10240, CT688_10320, CT688_02615, CT688_15090, CT688_15210; long-chain-acyl-CoA dehydrogenase: CT688_04815, CT688_06275.
10. 2-trans-Dodecenoyl-CoA <=> (S)-3-Hydroxydodecanoyl-CoA. (S)-3-Hydroxydodecanoyl-CoA <=> 2-trans-Dodecenoyl-CoA + H2O (R04170, EC 4.2.1.17). Catalysed by enoyl-CoA hydratase: CT688_03790; 3-hydroxyacyl-CoA dehydrogenase / enoyl-CoA hydratase / 3-hydroxybutyryl-CoA epimerase: CT688_03845, CT688_16800.
11. (S)-3-Hydroxydodecanoyl-CoA <=> 3-Oxododecanoyl-CoA. (S)-3-Hydroxydodecanoyl-CoA + NAD+ <=> 3-Oxododecanoyl-CoA + NADH + H+ (R04741, EC 1.1.1.35). Catalysed by 3-hydroxyacyl-CoA dehydrogenase / enoyl-CoA hydratase / 3-hydroxybutyryl-CoA epimerase: CT688_03845, CT688_16800.
12. 3-Oxododecanoyl-CoA <=> Decanoyl-CoA + Acetyl-CoA. Decanoyl-CoA + Acetyl-CoA <=> CoA + 3-Oxododecanoyl-CoA (R04742, EC 2.3.1.16). Catalysed by acetyl-CoA acyltransferase: CT688_03270, CT688_03325, CT688_10235.
13. Decanoyl-CoA => trans-Dec-2-enoyl-CoA. Decanoyl-CoA + FAD <=> trans-Dec-2-enoyl-CoA + FADH2 (R04754, EC 1.3.3.6, 1.3.8.7, 1.3.8.8). Catalysed by acyl-CoA oxidase: CT688_02415; acyl-CoA dehydrogenase: CT688_11965, CT688_04840, CT688_10240, CT688_10320, CT688_02615, CT688_15090, CT688_15210; long-chain-acyl-CoA dehydrogenase: CT688_04815, CT688_06275.
14. trans-Dec-2-enoyl-CoA <=> (S)-Hydroxydecanoyl-CoA. (S)-Hydroxydecanoyl-CoA <=> trans-Dec-2-enoyl-CoA + H2O (R04744, EC 4.2.1.17). Catalysed by enoyl-CoA hydratase: CT688_03790; 3-hydroxyacyl-CoA dehydrogenase / enoyl-CoA hydratase / 3-hydroxybutyryl-CoA epimerase: CT688_03845, CT688_16800.
15. (S)-Hydroxydecanoyl-CoA <=> 3-Oxodecanoyl-CoA. Reaction R04743. No gene is listed for this step.
16. 3-Oxodecanoyl-CoA <=> Octanoyl-CoA + Acetyl-CoA. Octanoyl-CoA + Acetyl-CoA <=> CoA + 3-Oxodecanoyl-CoA (R03778, EC 2.3.1.16). Catalysed by acetyl-CoA acyltransferase: CT688_03270, CT688_03325, CT688_10235.
17. Octanoyl-CoA => trans-Oct-2-enoyl-CoA. Octanoyl-CoA + FAD <=> trans-Oct-2-enoyl-CoA + FADH2 (R03777, EC 1.3.3.6, 1.3.8.7, 1.3.8.8). Catalysed by acyl-CoA oxidase: CT688_02415; acyl-CoA dehydrogenase: CT688_11965, CT688_04840, CT688_10240, CT688_10320, CT688_02615, CT688_15090, CT688_15210; long-chain-acyl-CoA dehydrogenase: CT688_04815, CT688_06275.
18. trans-Oct-2-enoyl-CoA <=> (S)-3-Hydroxyoctanoyl-CoA. (S)-3-Hydroxyoctanoyl-CoA <=> trans-Oct-2-enoyl-CoA + H2O (R04746, EC 4.2.1.17). Catalysed by enoyl-CoA hydratase: CT688_03790; 3-hydroxyacyl-CoA dehydrogenase / enoyl-CoA hydratase / 3-hydroxybutyryl-CoA epimerase: CT688_03845, CT688_16800.
19. (S)-3-Hydroxyoctanoyl-CoA <=> 3-Oxooctanoyl-CoA. (S)-3-Hydroxyoctanoyl-CoA + NAD+ <=> 3-Oxooctanoyl-CoA + NADH + H+ (R04745, EC 1.1.1.35). Catalysed by 3-hydroxyacyl-CoA dehydrogenase / enoyl-CoA hydratase / 3-hydroxybutyryl-CoA epimerase: CT688_03845, CT688_16800.
20. 3-Oxooctanoyl-CoA <=> Hexanoyl-CoA + Acetyl-CoA. Hexanoyl-CoA + Acetyl-CoA <=> CoA + 3-Oxooctanoyl-CoA (R04747, EC 2.3.1.16). Catalysed by acetyl-CoA acyltransferase: CT688_03270, CT688_03325, CT688_10235.
21. Hexanoyl-CoA => trans-Hex-2-enoyl-CoA. Hexanoyl-CoA + FAD <=> trans-Hex-2-enoyl-CoA + FADH2 (R04751, EC 1.3.3.6, 1.3.8.7, 1.3.8.8). Catalysed by acyl-CoA oxidase: CT688_02415; acyl-CoA dehydrogenase: CT688_11965, CT688_04840, CT688_10240, CT688_10320, CT688_02615, CT688_15090, CT688_15210; long-chain-acyl-CoA dehydrogenase: CT688_04815, CT688_06275.
22. trans-Hex-2-enoyl-CoA <=> (S)-Hydroxyhexanoyl-CoA. (S)-Hydroxyhexanoyl-CoA <=> trans-Hex-2-enoyl-CoA + H2O (R04749, EC 4.2.1.17). Catalysed by enoyl-CoA hydratase: CT688_03790; 3-hydroxyacyl-CoA dehydrogenase / enoyl-CoA hydratase / 3-hydroxybutyryl-CoA epimerase: CT688_03845, CT688_16800.
23. (S)-Hydroxyhexanoyl-CoA <=> 3-Oxohexanoyl-CoA. (S)-Hydroxyhexanoyl-CoA + NAD+ <=> 3-Oxohexanoyl-CoA + NADH + H+ (R04748, EC 1.1.1.35). Catalysed by 3-hydroxyacyl-CoA dehydrogenase / enoyl-CoA hydratase / 3-hydroxybutyryl-CoA epimerase: CT688_03845, CT688_16800.
24. 3-Oxohexanoyl-CoA <=> Butanoyl-CoA + Acetyl-CoA. Acetyl-CoA + Butanoyl-CoA <=> CoA + 3-Oxohexanoyl-CoA (R01177, EC 2.3.1.16, 2.3.1.9). Catalysed by acetyl-CoA C-acetyltransferase: CT688_03270, CT688_03325, CT688_03355, CT688_03840, CT688_16805, CT688_04790, CT688_05525, CT688_09575, CT688_10555, CT688_14570; acetyl-CoA acyltransferase: CT688_03270, CT688_03325, CT688_10235.
25. Butanoyl-CoA => Crotonoyl-CoA. Butanoyl-CoA + FAD <=> FADH2 + Crotonoyl-CoA (R01175, EC 1.3.3.6, 1.3.8.7). Catalysed by acyl-CoA oxidase: CT688_02415; acyl-CoA dehydrogenase: CT688_11965, CT688_04840, CT688_10240, CT688_10320, CT688_02615, CT688_15090, CT688_15210.
26. Crotonoyl-CoA <=> (S)-3-Hydroxybutanoyl-CoA. (S)-3-Hydroxybutanoyl-CoA <=> Crotonoyl-CoA + H2O (R03026, EC 4.2.1.17). Catalysed by enoyl-CoA hydratase: CT688_03790; 3-hydroxyacyl-CoA dehydrogenase / enoyl-CoA hydratase / 3-hydroxybutyryl-CoA epimerase: CT688_03845, CT688_16800.
27. (S)-3-Hydroxybutanoyl-CoA <=> Acetoacetyl-CoA. (S)-3-Hydroxybutanoyl-CoA + NAD+ <=> Acetoacetyl-CoA + NADH + H+ (R01975, EC 1.1.1.35). Catalysed by 3-hydroxyacyl-CoA dehydrogenase / enoyl-CoA hydratase / 3-hydroxybutyryl-CoA epimerase: CT688_03845, CT688_16800.
28. Acetoacetyl-CoA <=> Acetyl-CoA. 2 Acetyl-CoA <=> CoA + Acetoacetyl-CoA (R00238, EC 2.3.1.16, 2.3.1.9). Catalysed by acetyl-CoA C-acetyltransferase: CT688_03270, CT688_03325, CT688_03355, CT688_03840, CT688_16805, CT688_04790, CT688_05525, CT688_09575, CT688_10555, CT688_14570; acetyl-CoA acyltransferase: CT688_03270, CT688_03325, CT688_10235.

Further reactions
Hexadecanoic acid <=> Palmitoyl-CoA. ATP + Hexadecanoic acid + CoA <=> AMP + Palmitoyl-CoA + Diphosphate (R01280, EC 6.2.1.3). Catalysed by long-chain-fatty-acid---CoA ligase: CT688_03380, CT688_01090, CT688_13700, CT688_10260, CT688_06340, CT688_00760.
(S)-3-Hydroxybutanoyl-CoA <=> (R)-3-Hydroxybutanoyl-CoA (R03276, EC 5.1.2.3). Catalysed by 3-hydroxyacyl-CoA dehydrogenase / enoyl-CoA hydratase / 3-hydroxybutyryl-CoA epimerase: CT688_03845, CT688_16800.
Primary alcohol <=> Aldehyde. Primary alcohol + NAD+ <=> Aldehyde + NADH + H+ (R00623, EC 1.1.1.1). Catalysed by alcohol dehydrogenase, propanol-preferring: CT688_16240, CT688_10390, CT688_01075.
Aldehyde <=> Fatty acid. Aldehyde + NAD+ + H2O <=> Fatty acid + NADH + H+ (R00631, EC 1.2.1.3). Catalysed by aldehyde dehydrogenase (NAD+): CT688_12075, CT688_04800, CT688_14905.
Fatty acid => omega-Hydroxy fatty acid. Fatty acid + Oxygen + 2 Reduced rubredoxin + 2 H+ <=> omega-Hydroxy fatty acid + 2 Oxidized rubredoxin + H2O (R01347, EC 1.14.15.3). Catalysed by alkane 1-monooxygenase: CT688_00095, CT688_01540.
Oxidized rubredoxin => Reduced rubredoxin. 2 Reduced rubredoxin + NAD+ + H+ <=> 2 Oxidized rubredoxin + NADH (R02000, EC 1.18.1.3). Catalysed by 3-phenylpropionate/trans-cinnamate dioxygenase ferredoxin reductase component: CT688_13145.
Reduced rubredoxin + Alkane => Primary alcohol + Oxidized rubredoxin. Alkane + 2 Reduced rubredoxin + Oxygen + 2 H+ <=> 2 Oxidized rubredoxin + Primary alcohol + H2O (R02281, EC 1.14.15.3). Catalysed by alkane 1-monooxygenase: CT688_00095, CT688_01540.

Modules complete in this genome
beta-Oxidation, acyl-CoA synthesis (M00086)
beta-Oxidation (M00087)
